A KEGG organism pathway
Organism: Microaceticoccus formicicus (Prokaryotes > Bacteria > other Bacillota > Microaceticoccus)
Genes are placed on KEGG's reference pathway by orthology. The organism may not use every step.
Only part of this genome's gene assignments is listed here.

Genes
- ligA (VZL98_09755): DNA ligase (NAD+) [K01972; EC 6.5.1.2]
- polA (VZL98_04115): DNA polymerase I [K02335; EC 2.7.7.7]
- uvrB (VZL98_03140): excinuclease ABC subunit B [K03702]
- mfd (VZL98_02220): transcription-repair coupling factor (superfamily II helicase) [K03723; EC 5.6.2.4]

The pathway described above: Nucleotide excision repair - Microaceticoccus formicicus
KEGG pathway mfom03420
Class: Genetic Information Processing > Replication and repair
